Amino acid metabolism > biosynthesis > glutamate family > glutamate-derived amino acids > arginine > argininosuccinate lyase
Panicum hallii, MapMan bin assignment (PLAZA 5.0)

Identifier: 4.1.1.1.2.4
Parent bin: Amino acid metabolism > biosynthesis > glutamate family > glutamate-derived amino acids > arginine

Genes assigned to this bin (1):
- Pahal.9G492800
